One subsystem of AGORA2 Paeniclostridium sordellii AM370, a genome-scale metabolic model of Paeniclostridium sordellii AM370, version 2.01: 12 reactions and 11 genes.
Reactions are grouped by the subsystem they have in other AGORA2 strains.

1. 2-oxoglutarate synthase (irreversible)
   Carbon dioxide + Reduced ferredoxin + Succinyl-CoA => 2-Oxoglutarate + Coenzyme A + Oxidized ferredoxin + proton  (cytoplasm)
   Genes: Paeniclostridium_sordellii_AM370__.RAST.CDS.3310 or Paeniclostridium_sordellii_AM370__.RAST.CDS.2056 or Paeniclostridium_sordellii_AM370__.RAST.CDS.2054 or Paeniclostridium_sordellii_AM370__.RAST.CDS.3308 or Paeniclostridium_sordellii_AM370__.RAST.CDS.3309 or Paeniclostridium_sordellii_AM370__.RAST.CDS.2055 or Paeniclostridium_sordellii_AM370__.RAST.CDS.2057 or Paeniclostridium_sordellii_AM370__.RAST.CDS.3311

2. succinate dehyrdogenase, EC 1.3.99.1
   Flavin adenine dinucleotide reduced + Ubiquinone-8 <=> Flavin adenine dinucleotide oxidized + Ubiquinol-8  (cytoplasm)

3. Aconitase, EC 4.2.1.3
   Citrate <=> Isocitrate  (cytoplasm)

4. Isocitrate Dehydrogenase (NADP), EC 1.1.1.42
   Isocitrate + Nicotinamide adenine dinucleotide phosphate => 2-Oxoglutarate + Carbon dioxide + Nicotinamide adenine dinucleotide phosphate - reduced  (cytoplasm)

5. citrate synthase, EC 2.3.3.1, 2.3.3.16, 2.3.3.3
   Acetyl-CoA + Water + Oxaloacetate => Citrate + Coenzyme A + proton  (cytoplasm)

6. fumarate reductase, EC 1.3.99.1
   2-Demethylmenaquinol 8 + Fumarate => 2-Demethylmenaquinone 8 + Succinate  (cytoplasm)

7. succinate dehydrogenase, EC 1.3.5.2
   Flavin adenine dinucleotide oxidized + Succinate <=> Flavin adenine dinucleotide reduced + Fumarate  (cytoplasm)

8. fumarate reductase, EC 1.3.99.1
   Fumarate + Ubiquinol-8 => Ubiquinone-8 + Succinate  (cytoplasm)

9. succinate dehydrogenase (irreversible), EC 1.3.5.2
   Ubiquinone-8 + Succinate => Fumarate + Ubiquinol-8  (cytoplasm)

10. Fumarase, EC 4.2.1.2
   Fumarate + Water <=> L-malate  (cytoplasm)
   Genes: Paeniclostridium_sordellii_AM370__.RAST.CDS.414 or Paeniclostridium_sordellii_AM370__.RAST.CDS.415

11. Malate Dehydrogenase, EC 1.1.1.299, 1.1.1.37
   L-malate + Nicotinamide adenine dinucleotide <=> proton + Nicotinamide adenine dinucleotide - reduced + Oxaloacetate  (cytoplasm)

12. phosphoenolpyruvate carboxykinase, EC 4.1.1.49
   ATP + Oxaloacetate <=> ADP + Carbon dioxide + Phosphoenolpyruvate  (cytoplasm)
   Genes: Paeniclostridium_sordellii_AM370__.RAST.CDS.913

Genes: Paeniclostridium_sordellii_AM370__.RAST.CDS.414, Paeniclostridium_sordellii_AM370__.RAST.CDS.415, Paeniclostridium_sordellii_AM370__.RAST.CDS.3310, Paeniclostridium_sordellii_AM370__.RAST.CDS.2056, Paeniclostridium_sordellii_AM370__.RAST.CDS.2054, Paeniclostridium_sordellii_AM370__.RAST.CDS.3308, Paeniclostridium_sordellii_AM370__.RAST.CDS.3309, Paeniclostridium_sordellii_AM370__.RAST.CDS.2055, Paeniclostridium_sordellii_AM370__.RAST.CDS.2057, Paeniclostridium_sordellii_AM370__.RAST.CDS.3311, Paeniclostridium_sordellii_AM370__.RAST.CDS.913

Subsystem: Citric acid cycle